Organism: Zoysia japonica ssp. nagirizaki
Source: MapMan bin assignment (PLAZA 5.0)

Core module (8):
Zjn_sc00011.1.g00530.1.am.mkhc, Zjn_sc00016.1.g06290.1.sm.mkhc, Zjn_sc00023.1.g06730.1.sm.mkhc, Zjn_sc00037.1.g05530.1.sm.mkhc, Zjn_sc00056.1.g01940.1.cf.mkhc, Zjn_sc00083.1.g00020.1.sm.mkhc, Zjn_sc00115.1.g00390.1.sm.mk, Zjn_sc00166.1.g00120.1.sm.mkhc

CAK kinase module (3):
Zjn_sc00004.1.g02580.1.am.mkhc, Zjn_sc00012.1.g10000.1.sm.mkhc, Zjn_sc00049.1.g01580.1.sm.mkhc

MapMan bin: RNA biosynthesis > RNA polymerase II-dependent transcription > transcription initiation > TFIIh basal transcription factor complex
Identifier: 15.3.3.5
Parent bin: RNA biosynthesis > RNA polymerase II-dependent transcription > transcription initiation
Child terms with annotated genes: RNA biosynthesis > RNA polymerase II-dependent transcription > transcription initiation > TFIIh basal transcription factor complex > core module (8); RNA biosynthesis > RNA polymerase II-dependent transcription > transcription initiation > TFIIh basal transcription factor complex > CAK kinase module (3)
